# Sulfur metabolism - Enterococcus gilvus
KEGG pathway egv00920
Organism: Enterococcus gilvus (Prokaryotes > Bacteria > Bacilli > Enterococcus)
The steps and any description are KEGG's general ones. This genome's genes are matched to them by orthology.
Class: Metabolism > Energy metabolism

Sulfur is an essential element for life and the metabolism of organic sulfur compounds plays an important role in the global sulfur cycle. Sulfur occurs in various oxidation states ranging from +6 in sulfate to -2 in sulfide (H2S). Sulfate reduction can occur in both an energy consuming assimilatory pathway and an energy producing dissimilatory pathway. The assimilatory pathway, which is found in a wide range of organisms, produces reduced sulfur compounds for the biosynthesis of S-containing amino acids and does not lead to direct excretion of sulfide. In the dissimilatory pathway, which is restricted to obligatory anaerobic bacterial and archaeal lineages, sulfate (or sulfur) is the terminal electron acceptor of the respiratory chain producing large quantities of inorganic sulfide. Both pathways start from the activation of sulfate by reaction with ATP to form adenylyl sulfate (APS). In the assimilatory pathway APS is converted to 3'-phosphoadenylyl sulfate (PAPS) and then reduced to sulfite, and sulfite is further reduced to sulfide by the assimilatory sulfite reductase. In the dissimilatory pathway APS is directly reduced to sulfite, and sulfite is further reduced to sulfide by the dissimilatory sulfite reductase. The capacity for oxidation of sulfur is quite widespread among bacteria and archaea, comprising phototrophs and chemolithoautotrophs. The SOX (sulfur-oxidation) system is a well-known sulfur oxidation pathway and is found in both photosynthetic and non-photosynthetic sulfur-oxidizing bacteria. Green sulfur bacteria and purple sulfur bacteria carry out anoxygenic photosynthesis with reduced sulfur compounds such as sulfide and elemental sulfur, as well as thiosulfate (in some species with the SOX system), as the electron donor for photoautotrophic growth. In some chemolithoautotrophic sulfur oxidizers (such as Thiobacillus denitrificans), it has been suggested that dissimilatory sulfur reduction enzymes operate in the reverse direction, forming a sulfur oxidation pathway from sulfite to APS and then to sulfate.

Cysteine biosynthesis, serine => cysteine (module M00021, complete in this genome):
1. L-Serine => O-Acetyl-L-serine. L-Serine + Acetyl-CoA <=> O-Acetyl-L-serine + CoA (R00586, EC 2.3.1.30). Catalysed by serine O-acetyltransferase: cysE (EGCR1_13205).
2. O-Acetyl-L-serine + Hydrogen sulfide => L-Cysteine. O-Acetyl-L-serine + Hydrogen sulfide <=> L-Cysteine + Acetate (R00897, EC 2.5.1.47). Catalysed by cysteine synthase: cysK (EGCR1_06020), EGCR1_11660.

Further reactions:
- 3'-Phosphoadenylyl sulfate => Adenylyl sulfate. 3'-Phosphoadenylyl sulfate + H2O <=> Adenylyl sulfate + Orthophosphate (R00508, EC 3.1.3.7). Catalysed by bifunctional oligoribonuclease and PAP phosphatase NrnA: EGCR1_01095.
- Thiosulfate => Sulfite. Thiosulfate + Cyanide ion <=> Sulfite + Thiocyanate (R01931, EC 2.8.1.1). Catalysed by thiosulfate/3-mercaptopyruvate sulfurtransferase: EGCR1_11295, EGCR1_18795.
- L-Homoserine => O-Succinyl-L-homoserine. Succinyl-CoA + L-Homoserine <=> CoA + O-Succinyl-L-homoserine (R01777, EC 2.3.1.46). Catalysed by homoserine O-succinyltransferase/O-acetyltransferase: EGCR1_01900.

Compounds on the reference map, across all species:
Acetate; Succinate; 3'-Phosphoadenylyl sulfate; Adenosine 3',5'-bisphosphate; Sulfate; L-Serine; L-Methionine; Acetaldehyde; Sulfur; Sulfite; L-Cysteine; L-Homocysteine; Propanoate; Adenylyl sulfate; Taurine; L-Homoserine; Hydrogen sulfide; Thiosulfate; Methanethiol; Acrylic acid; Dimethyl sulfide; Propenoyl-CoA; O-Acetyl-L-serine; 3-Hydroxypropanoate; O-Succinyl-L-homoserine; 4-Methylthio-2-oxobutanoic acid; Trithionate; Tetrathionate; S-Methyl-L-methionine; 2-(Methylthio)ethanesulfonate; S,S-Dimethyl-beta-propiothetin; 3-(Methylthio)propanoate; Dimethyl sulfone; Dimethyl sulfoxide; Methanesulfonic acid; Alkanesulfonate; S-Sulfanylglutathione; Polysulfide; 3-(Methylthio)propanoyl-CoA; 3-(Methylthio)acryloyl-CoA; (2R)-2-Hydroxy-4-(methylsulfanyl)butanoate; (2R)-4-(Dimethylsulfaniumyl)-2-hydroxybutanoate; Protein-trisulfide; 3-Aminopropyl(dimethyl)sulfanium; 3-Dimethylsulfoniopropionaldehyde

Modules complete in this genome:
- Cysteine biosynthesis, serine => cysteine (M00021)

Related pathways:
- Glycine, serine and threonine metabolism; Cysteine and methionine metabolism; Propanoate metabolism; Methane metabolism; Other carbon fixation pathways
